Apoptosis regulation by parathyroid hormone-related protein
Organism: Bos taurus. WikiPathways WP3872.
This pathway was inferred from Homo sapiens pathway WP3872.gpml (WP3872_r140955) with a 100.0% conversion rate.
Classified as: prostate cancer; regulatory pathway

This pathway is based on Figure 8 of "Parathyroid hormone-related protein regulates cell survival pathways via integrin alpha6beta4-mediated activation of phosphatidylinositol 3-kinase/Akt signaling."(See Bibliography). Intracrine PTHrP inhibits apoptosis by activating the PI3-K/Akt pathway by increasing levels of integrin A6B4, which signals in harmony with growth factor receptors. The activation of Akt increases the ratio of anti-apoptosis members to pro-apoptosis members in the Bcl-2 family. The activation of Akt deactivates GSK-3 which leads to higher levels of c-myc, therefore leading to lower levels of apoptosis. Overall, intracrine PTHrP has the effect of increased cell survival on C4-2 cells.

Proteins on this pathway have targeted assays available via the CPTAC Assay Portal

How the pathway is wired:
- PTHLH leads to (ITGA6, ITGB4)
- (ITGA6, ITGB4) leads to PIK3CG
- PIK3CG leads to (AKT1, AKT2, AKT3)
- (AKT1, AKT2, AKT3) is converted to BCL-2 family (BCL2L10, MCL1, BOK, BCL2L12, BCL2A1, BCL2L15, BID, BCL2L1, BCL2L2, BAK1, BCL2L14, BCL2, BAX, BCL2L13)
- (AKT1, AKT2, AKT3) inhibits (GSK3A, GSK3B)
- BCL-2 family (BCL2L10, MCL1, BOK, BCL2L12, BCL2A1, BCL2L15, BID, BCL2L1, BCL2L2, BAK1, BCL2L14, BCL2, BAX, BCL2L13) inhibits [Apoptosis]
- (GSK3A, GSK3B) leads to MYC
- MYC inhibits [Apoptosis]
- siRNA Integrin A6 inhibits ITGA6
- Growth factor receptors leads to (ITGA6, ITGB4)
- siRNA Integrin B4 inhibits ITGB4
- siRNA PIK3CA inhibits PIK3CG

Members (24): GSK3A, AKT1, BCL2L10, MCL1, ITGA6, BOK, BCL2L12, BCL2A1, BCL2L15, ITGB4, GSK3B, MYC, PTHLH, BID, BCL2L1, PIK3CG, BCL2L2, BAK1, BCL2L14, BCL2, BAX, BCL2L13, AKT2, AKT3

Linked pathways: Apoptosis
Notes on components:
- ITGA6: "Integrin A6" originally
- ITGB4: "Integrin B4" originally
- PTHLH: "Intracrine PTHrP" originally
- BCL2: Increases the ratio of anti-apoptosis members to pro-apoptosis members.
References:
- Bhatia V et al. (2009) Parathyroid hormone-related protein regulates cell survival pathways via integrin alpha6beta4-mediated activation of phosphatidylinositol 3-kinase/Akt signaling. Mol Cancer Res. PMID 19584267